FMN biosynthesis in Legionella hackeliae

Class: Cofactor biosynthesis. Proteins placed by automatic annotation (unreviewed entries).

Sub-pathway: FMN from riboflavin (ATP route)
Step 1 of 1: riboflavin kinase (EC 2.7.1.26); FAD synthase (EC 2.7.7.2). Genes: ribF (LHA_2155, A0A0A8UWQ6)
  riboflavin + ATP = FMN + ADP + H(+) [RHEA:14357]
  FMN + ATP + H(+) = FAD + diphosphate [RHEA:17237]
